Riboflavin metabolism in Elizabethkingia anophelis NUHP1
Subsystem of EMBL GEMs Elizabethkingia anophelis NUHP1, a genome-scale metabolic model of Elizabethkingia anophelis NUHP1. It holds 3 reactions and 3 genes.
The model file names no subsystems; reactions are grouped by the subsystem or pathway that their identifiers have in BiGG, VMH, KEGG or MetaCyc, so a group may be only a fragment of its pathway.

1. ACP1 FMN (ACP1_FMN), EC 3.1.3.2
   FMN + H2O -> Phosphate + Riboflavin  (cytosol)
   Genes: WP_009090093.1

2. GTP cyclohydrolase II (GTPCII)
   GTP + 3 H2O -> Formate + 2 H+ + Diphosphate + 2 5 Diamino 6 hydroxy 4 5 phosphoribosylamino pyrimidine  (cytosol)
   Genes: WP_024564714.1

3. Diaminohydroxyphosphoribosylaminopyrimidine deaminase (DHPPDA)
   H+ + H2O + 2 5 Diamino 6 hydroxy 4 5 phosphoribosylamino pyrimidine -> 5-Amino-6-(5'-phosphoribosylamino)uracil + Ammonium  (cytosol)
   Genes: WP_051354339.1

Genes: WP_009090093.1, WP_051354339.1, WP_024564714.1